Organism: Thiosulfativibrio zosterae. Proteins placed by automatic annotation (unreviewed entries).

Sub-pathway: ADP-L-glycero-beta-D-manno-heptose from D-glycero-beta-D-manno-heptose 7-phosphate
Step 3 of 4: D-glycero-beta-D-manno-heptose 1-phosphate adenylyltransferase (EC 2.7.7.70); D-glycero-beta-D-manno-heptose-7-phosphate kinase (EC 2.7.1.167). Genes: hldE (THMIRHAT_05880, A0A6F8PL63)
  D-glycero-beta-D-manno-heptose 1-phosphate + ATP + H(+) = ADP-D-glycero-beta-D-manno-heptose + diphosphate [RHEA:27465]
  D-glycero-beta-D-manno-heptose 7-phosphate + ATP = D-glycero-beta-D-manno-heptose 1,7-bisphosphate + ADP + H(+) [RHEA:27473]
Step 4 of 4: ADP-glyceromanno-heptose 6-epimerase (EC 5.1.3.20). Genes: hldD (THMIRHAT_17780, A0A6F8PPI4)
  ADP-D-glycero-beta-D-manno-heptose = ADP-L-glycero-beta-D-manno-heptose [RHEA:17577]

Pathway: ADP-L-glycero-beta-D-manno-heptose biosynthesis (nucleotide-sugar biosynthesis) in Thiosulfativibrio zosterae.
